(S)-3-hydroxy-3-methylglutaryl-CoA degradation in Orycteropus afer afer

Class: Metabolic intermediate metabolism. Proteins placed by automatic annotation (unreviewed entries).

Sub-pathway: acetoacetate from (S)-3-hydroxy-3-methylglutaryl-CoA
Step 1 of 1: hydroxymethylglutaryl-CoA lyase (EC 4.1.3.4). Genes: HMGCL (A0A8B6ZEG9), HMGCLL1 (A0A8B7A8R1)
  (3S)-3-hydroxy-3-methylglutaryl-CoA = acetoacetate + acetyl-CoA [RHEA:24404]
